Glyoxylate and dicarboxylate metabolism in Flavonifractor plautii ERR1022446
Subsystem of AGORA2 Flavonifractor plautii ERR1022446, a genome-scale metabolic model of Flavonifractor plautii ERR1022446, version 2.01. It holds 5 reactions and 5 genes.

reaction | equation | compartment | EC | gene rule | PMID
GLXO1: Glyoxylate Oxidase | glyoxylate + H2O + NAD+ -> 2 H+ + NADH + oxalate(2-) | cytosol | - | ERR1022446.contigs.RAST.CDS.171 | -
PGLYCP: Phosphoglycolate Phosphatase | 2-phosphonatoglycolate(3-) + H2O -> glycolate + phosphate | cytosol | 3.1.3.18 | ERR1022446.contigs.RAST.CDS.3095 | -
TARTD: L(+)-tartrate dehydratase | L-tartrate -> H2O + Oxaloacetate | cytosol | 4.2.1.32 | ERR1022446.contigs.RAST.CDS.2396 or ERR1022446.contigs.RAST.CDS.2397 | -
TRSAR: tartronate semialdehyde reductase irreversible | 2-Hydroxy-3-oxopropanoate + H+ + NADH -> D-glycerate + NAD+ | cytosol | - | ERR1022446.contigs.RAST.CDS.2931 | -
TRSARry: tartronate semialdehyde reductase, NADP | 2-Hydroxy-3-oxopropanoate + H+ + NADPH <-> D-glycerate + NADP+ | cytosol | 1.1.1.60 | ERR1022446.contigs.RAST.CDS.2931 | -

Genes: ERR1022446.contigs.RAST.CDS.171, ERR1022446.contigs.RAST.CDS.3095, ERR1022446.contigs.RAST.CDS.2396, ERR1022446.contigs.RAST.CDS.2397, ERR1022446.contigs.RAST.CDS.2931